Organism: Certhia brachydactyla. Proteins placed by automatic annotation (unreviewed entries).

Sub-pathway: serotonin from L-tryptophan
Step 1 of 2: tryptophan 5-monooxygenase (EC 1.14.16.4). Genes: Tph1 (CERBRA_R04804, A0A7L1VXF8), Tph2 (CERBRA_R05302, A0A7L1WQ21)
  (6R)-L-erythro-5,6,7,8-tetrahydrobiopterin + L-tryptophan + O2 = 5-hydroxy-L-tryptophan + (4aS,6R)-4a-hydroxy-L-erythro-5,6,7,8-tetrahydrobiopterin [RHEA:16709]

Pathway: serotonin biosynthesis (aromatic compound metabolism) in Certhia brachydactyla.
